Reactions with no subsystem in Saccharomyces cerevisiae S288C (part 12 of 34)
Subsystem of ecMitoYeast_batch (mitoYeast-GEM), a genome-scale metabolic model of Saccharomyces cerevisiae S288C. It holds 4698 reactions and 1182 genes.

1277. deoxyinosine transport (r_1733)
   2'-deoxyinosine [extracellular] => 2'-deoxyinosine [cytoplasm]

1278. deoxyuridine transport (r_1735)
   2'-deoxyuridine [extracellular] => 2'-deoxyuridine [cytoplasm]
   Genes: FUI1 [YBL042C]

1279. deoxyuridine kinase (ATP:deoxyuridine) (r_1734)
   2'-deoxyuridine + ATP => ADP + dUMP + H+  (cytoplasm)

1280. 5'-nucleotidase (dUMP) (r_1618)
   dUMP + H2O => 2'-deoxyuridine + phosphate  (cytoplasm)

1281. dUMP transport (r_1752)
   dUMP [cytoplasm] => dUMP [nucleus]

1282. dUMP transport (reversible) (r_1752_REV)
   dUMP [nucleus] => dUMP [cytoplasm]

1283. dihydroneopterin triphosphate pyrophosphatase (r_1744)
   7,8-dihydroneopterin 3'-triphosphate + H2O => 7,8-dihydroneopterin 3'-phosphate + diphosphate + H+  (cytoplasm)

1284. dihydroneopterin monophosphate dephosphorylase (No1) (r_0348No1)
   7,8-dihydroneopterin 3'-phosphate + H2O + 7.2527e-08 holo_prot_Q12154 => 7,8-dihydroneopterin + phosphate  (cytoplasm)
   Genes: GET3 [YDL100C]

1285. dhnpt transport (r_1738)
   7,8-dihydroneopterin [cytoplasm] => 7,8-dihydroneopterin [mitochondrion]

1286. dhnpt transport (reversible) (r_1738_REV)
   7,8-dihydroneopterin [mitochondrion] => 7,8-dihydroneopterin [cytoplasm]

1287. diphosphate transport (r_1747)
   diphosphate [cytoplasm] => diphosphate [peroxisome]

1288. formate transport (r_1794)
   formate [mitochondrion] => formate [cytoplasm]

1289. formate transport (reversible) (r_1795_REV)
   formate [cytoplasm] => formate [extracellular]
   Genes: AQR1 [YNL065W]

1290. formate transport (r_1795)
   formate [extracellular] => formate [cytoplasm]
   Genes: AQR1 [YNL065W]

1291. fructose-1-phosphate kinase (r_1797)
   ATP + D-fructose 1-phosphate => ADP + D-fructose 1,6-bisphosphate + H+  (cytoplasm)

1292. GDP transport (r_1801)
   GDP [Golgi] => GDP [cytoplasm]

1293. GDP transport (r_1802)
   GDP [cytoplasm] => GDP [nucleus]

1294. guanosine transport (r_1823)
   guanosine [extracellular] => guanosine [cytoplasm]

1295. guanosine kinase (r_1821)
   ATP + guanosine => ADP + GMP + H+  (cytoplasm)

1296. 5'-nucleotidase (GMP) (r_1619)
   GMP + H2O => guanosine + phosphate  (cytoplasm)
   Genes: PHM8 [YER037W]

1297. GMP transport via proton symport (reversible) (r_4451_REV)
   GMP [cytoplasm] + H+ [cytoplasm] => H+ [extracellular] + GMP [extracellular]

1298. GMP transport via proton symport (r_4451)
   H+ [extracellular] + GMP [extracellular] => GMP [cytoplasm] + H+ [cytoplasm]

1299. H+ diffusion (r_1824)
   H+ [extracellular] => H+ [cytoplasm]

1300. H+ diffusion (r_1825)
   H+ [cytoplasm] => H+ [endoplasmic reticulum]

1301. H+ diffusion (r_1826)
   H+ [cytoplasm] => H+ [Golgi]

1302. H+ diffusion (r_1827)
   H+ [cytoplasm] => H+ [lipid particle]

1303. H+ diffusion (r_1829)
   H+ [cytoplasm] => H+ [nucleus]

1304. H+ diffusion (r_1830)
   H+ [cytoplasm] => H+ [peroxisome]

1305. H+ diffusion (r_1831)
   H+ [cytoplasm] => H+ [vacuole]

1306. hydrogen peroxide transport (r_1839)
   hydrogen peroxide [cytoplasm] => hydrogen peroxide [nucleus]

1307. inosine transport (r_1848)
   inosine [extracellular] => inosine [cytoplasm]

1308. insosine kinase (r_1850)
   ATP + inosine => ADP + H+ + IMP  (cytoplasm)

1309. L-1-pyrroline-3-hydroxy-5-carboxylate spontaneous conversion to L-4-hydroxyglutamate semialdehyde (r_1871)
   1-pyrroline-3-hydroxy-5-carboxylic acid + H+ + H2O => L-4-hydroxyglutamic semialdehyde  (mitochondrion)

1310. L-2-amino-3-oxobutanoate decarboxylation (spontaneous) (r_1872)
   H+ + L-2-amino-3-oxobutanoate => aminoacetone + carbon dioxide  (cytoplasm)

1311. Aminoacetone:oxygen oxidoreductase(deaminating)(flavin-containing) (r_0200)
   aminoacetone + H2O + oxygen => ammonium + hydrogen peroxide + methylglyoxal  (cytoplasm)

1312. L-isoleucine transport (r_1898)
   L-isoleucine [mitochondrion] => L-isoleucine [cytoplasm]

1313. L-isoleucine transport (r_1203)
   H+ [vacuole] + L-isoleucine [cytoplasm] => H+ [cytoplasm] + L-isoleucine [vacuole]
   Genes: AVT1 [YJR001W]

1314. L-isoleucine transport (reversible) (r_1205_REV)
   H+ [cytoplasm] + L-isoleucine [cytoplasm] => H+ [extracellular] + L-isoleucine [extracellular]
   Genes: BAP2 [YBR068C] or TAT1 [YBR069C] or AGP1 [YCL025C] or BAP3 [YDR046C] or GAP1 [YKR039W]

1315. L-isoleucine transport (r_1205)
   H+ [extracellular] + L-isoleucine [extracellular] => H+ [cytoplasm] + L-isoleucine [cytoplasm]
   Genes: BAP2 [YBR068C] or TAT1 [YBR069C] or AGP1 [YCL025C] or BAP3 [YDR046C] or GAP1 [YKR039W]

1316. NADPH transport (r_1964)
   NADPH [cytoplasm] => NADPH [endoplasmic reticulum]

1317. NMN transport (r_1972)
   NMN [extracellular] => NMN [cytoplasm]

1318. NMN transport (r_1970)
   NMN [cytoplasm] => NMN [nucleus]

1319. NMN transport (reversible) (r_1970_REV)
   NMN [nucleus] => NMN [cytoplasm]

1320. NMN transport (r_1971)
   NMN [cytoplasm] => NMN [peroxisome]

1321. NMN transport (reversible) (r_1971_REV)
   NMN [peroxisome] => NMN [cytoplasm]

1322. O2 transport (r_1977)
   oxygen [cytoplasm] => oxygen [endoplasmic reticulum]

1323. O2 transport (r_1978)
   oxygen [cytoplasm] => oxygen [mitochondrion]

1324. O2 transport (r_1979)
   oxygen [extracellular] => oxygen [cytoplasm]

1325. O2 transport (r_1980)
   oxygen [cytoplasm] => oxygen [peroxisome]

1326. oxidized glutathione uniport (r_1990)
   glutathione disulfide [extracellular] => glutathione disulfide [cytoplasm]
   Genes: OPT1 [YJL212C]

1327. phosphate transport (r_2008)
   phosphate [cytoplasm] => phosphate [vacuole]
   Genes: PHO91 [YNR013C]

1328. pyrimidine phosphatase (r_2030)
   5-amino-6-(5-phosphoribitylamino)uracil + H2O => 5-amino-6-(D-ribitylamino)uracil + phosphate  (cytoplasm)

1329. pyrophosphate transport (r_2032)
   diphosphate [cytoplasm] => diphosphate [mitochondrion]

1330. riboflavin transport (r_2040)
   riboflavin [extracellular] => riboflavin [cytoplasm]
   Genes: MCH5 [YOR306C]

1331. ribose transporter (r_2041)
   D-ribose [extracellular] => D-ribose [cytoplasm]
   Genes: HXT7 [YDR342C] or HXT4 [YHR092C]

1332. thiamine-phosphate kinase (r_2069)
   ATP + TMP => ADP + TDP  (cytoplasm)

1333. thiamine diphosphate transport (r_1269)
   TDP [cytoplasm] => TDP [mitochondrion]
   Genes: TPC1 [YGR096W]

1334. water diffusion (r_2094)
   H2O [cytoplasm] => H2O [endoplasmic reticulum]
   Genes: AQY2 [YLL052C] or AQY1 [YPR192W]

1335. water diffusion (r_2095)
   H2O [cytoplasm] => H2O [Golgi]

1336. water diffusion (r_2096)
   H2O [cytoplasm] => H2O [mitochondrion]

1337. water diffusion (r_2097)
   H2O [cytoplasm] => H2O [nucleus]

1338. water diffusion (r_2098)
   H2O [cytoplasm] => H2O [peroxisome]

1339. water diffusion (r_2099)
   H2O [cytoplasm] => H2O [vacuole]

1340. xanthosine transport (r_2103)
   xanthosine [extracellular] => xanthosine [cytoplasm]

1341. coenzyme A: cytoplasm to LP (r_2125)
   coenzyme A [cytoplasm] => coenzyme A [lipid particle]

1342. H+ transport, cytoplasm-ER membrane (r_3525)
   H+ [cytoplasm] => H+ [endoplasmic reticulum membrane]

1343. H2O transport, cytoplasm-ER membrane (r_3526)
   H2O [cytoplasm] => H2O [endoplasmic reticulum membrane]
   Genes: AQY2 [YLL052C] or AQY1 [YPR192W]

1344. CO2 transport, cytoplasm-ER membrane (r_3527)
   carbon dioxide [cytoplasm] => carbon dioxide [endoplasmic reticulum membrane]

1345. coenzyme A transport, cytoplasm-ER membrane (r_3528)
   coenzyme A [cytoplasm] => coenzyme A [endoplasmic reticulum membrane]

1346. NADPH transport, cytoplasm-ER membrane (r_3529)
   NADPH [cytoplasm] => NADPH [endoplasmic reticulum membrane]

1347. O2 transport, cytoplasm-ER membrane (r_3531)
   oxygen [cytoplasm] => oxygen [endoplasmic reticulum membrane]

1348. NADH transport, cytoplasm-ER membrane (r_3532)
   NADH [cytoplasm] => NADH [endoplasmic reticulum membrane]

1349. NAD transport, cytoplasm-ER membrane (r_3533)
   NAD [cytoplasm] => NAD [endoplasmic reticulum membrane]

1350. diphosphate transport, cytoplasm-ER membrane (r_3536)
   diphosphate [cytoplasm] => diphosphate [endoplasmic reticulum membrane]

1351. phosphate transport, cytoplasm-ER membrane (r_3537)
   phosphate [cytoplasm] => phosphate [endoplasmic reticulum membrane]

1352. CMP transport, cytoplasm-ER membrane (r_3540)
   CMP [cytoplasm] => CMP [endoplasmic reticulum membrane]

1353. ATP transport, cytoplasm-ER membrane (r_3543)
   ATP [cytoplasm] => ATP [endoplasmic reticulum membrane]

1354. AMP transport, cytoplasm-ER membrane (r_3544)
   AMP [cytoplasm] => AMP [endoplasmic reticulum membrane]

1355. NADPH transport, cytoplasm-lipid particle (r_3583)
   NADPH [cytoplasm] => NADPH [lipid particle]

1356. ATP transport, cytoplasm-lipid particle (r_3585)
   ATP [cytoplasm] => ATP [lipid particle]

1357. AMP transport, cytoplasm-lipid particle (r_3586)
   AMP [cytoplasm] => AMP [lipid particle]

1358. diphosphate transport, cytoplasm-lipid particle (r_3587)
   diphosphate [cytoplasm] => diphosphate [lipid particle]

1359. H2O transport, cytoplasm-lipid particle (r_3596)
   H2O [cytoplasm] => H2O [lipid particle]

1360. ATP transport, cytoplasm-cell envelope (r_3601)
   ATP [cytoplasm] => ATP [cell envelope]

1361. ADP transport, cytoplasm-cell envelope (r_3602)
   ADP [cytoplasm] => ADP [cell envelope]

1362. H+ transport, cytoplasm-cell envelope (r_3603)
   H+ [cytoplasm] => H+ [cell envelope]

1363. H2O transport, cytoplasm-cell envelope (r_3604)
   H2O [cytoplasm] => H2O [cell envelope]
   Genes: AQY2 [YLL052C] or YLL053C or AQY1 [YPR192W]

1364. phosphate transport, cytoplasm-cell envelope (r_3605)
   phosphate [cytoplasm] => phosphate [cell envelope]
   Genes: PHO87 [YCR037C] or PHO90 [YJL198W] or PHO84 [YML123C]

1365. H2O transport, cytoplasm-vacuolar membrane (r_3648)
   H2O [cytoplasm] => H2O [vacuolar membrane]

1366. phosphate transport, cytoplasm-vacuolar membrane (r_3649)
   phosphate [cytoplasm] => phosphate [vacuolar membrane]
   Genes: PHO91 [YNR013C]

1367. H+ transport, cytoplasm-vacuolar membrane (r_3650)
   H+ [cytoplasm] => H+ [vacuolar membrane]

1368. ATP transport, cytoplasm-vacuolar membrane (r_3651)
   ATP [cytoplasm] => ATP [vacuolar membrane]

1369. ADP transport, cytoplasm-vacuolar membrane (r_3652)
   ADP [cytoplasm] => ADP [vacuolar membrane]

1370. carbon dioxide transport, cytoplasm-vacuolar membrane (r_3653)
   carbon dioxide [cytoplasm] => carbon dioxide [vacuolar membrane]

1371. H2O transport, cytoplasm-Golgi membrane (r_3662)
   H2O [cytoplasm] => H2O [Golgi membrane]

1372. phosphate transport, cytoplasm-Golgi membrane (r_3663)
   phosphate [cytoplasm] => phosphate [Golgi membrane]

1373. H+ transport, cytoplasm-Golgi membrane (r_3664)
   H+ [cytoplasm] => H+ [Golgi membrane]

1374. carbon dioxide transport, cytoplasm-Golgi membrane (r_3665)
   carbon dioxide [cytoplasm] => carbon dioxide [Golgi membrane]

1375. ATP transport, cytoplasm-Golgi membrane (r_3666)
   ATP [cytoplasm] => ATP [Golgi membrane]

1376. ADP transport, cytoplasm-Golgi membrane (r_3667)
   ADP [cytoplasm] => ADP [Golgi membrane]

1377. H2O transport, cytoplasm-mitochondrial membrane (r_3668)
   H2O [cytoplasm] => H2O [mitochondrial membrane]

1378. carbon dioxide transport, cytoplasm-mitochondrial membrane (r_3669)
   carbon dioxide [cytoplasm] => carbon dioxide [mitochondrial membrane]

1379. coenzyme A transport, mitochondrial membrane-cytoplasm (r_3680)
   coenzyme A [mitochondrial membrane] => coenzyme A [cytoplasm]
   Genes: LEU5 [YHR002W]

1380. phosphate transport, ER-ER membrane (r_3940)
   phosphate [endoplasmic reticulum] => phosphate [endoplasmic reticulum membrane]

1381. H+ transport, mitochondrion-mitochondrial membrane (r_3957)
   H+ [mitochondrion] => H+ [mitochondrial membrane]

1382. CMP transport, mitochondrion-mitochondrial membrane (r_3959)
   CMP [mitochondrion] => CMP [mitochondrial membrane]
   Genes: RIM2 [YBR192W]

1383. phosphate transport, mitochondrion-mitochondrial membrane (r_3961)
   phosphate [mitochondrion] => phosphate [mitochondrial membrane]
   Genes: PIC2 [YER053C] or MIR1 [YJR077C] or DIC1 [YLR348C]

1384. diphosphate transport, mitochondrion-mitochondrial membrane (r_3962)
   diphosphate [mitochondrion] => diphosphate [mitochondrial membrane]

1385. non-growth associated maintenance reaction (r_4046)
   ATP + H2O => ADP + H+ + phosphate  (cytoplasm)

1386. phytosphingosine [endoplasmic reticulum] SLIME rxn (r_4076)
   phytosphingosine [endoplasmic reticulum] => 0.317513 long-chain base backbone [endoplasmic reticulum] + 0.284483 C18:0 chain [cytoplasm]

1387. long-chain base transport (r_4055)
   long-chain base backbone [endoplasmic reticulum] => long-chain base backbone [cytoplasm]

1388. phytosphingosine 1-phosphate [endoplasmic reticulum] SLIME rxn (r_4077)
   phytosphingosine 1-phosphate [endoplasmic reticulum] => 0.397493 long-chain base phosphate backbone [endoplasmic reticulum] + 0.284483 C18:0 chain [cytoplasm]

1389. long-chain base phosphate transport (r_4056)
   long-chain base phosphate backbone [endoplasmic reticulum] => long-chain base phosphate backbone [cytoplasm]

1390. sphinganine [endoplasmic reticulum] SLIME rxn (r_4078)
   sphinganine [endoplasmic reticulum] => 0.302521 long-chain base backbone [endoplasmic reticulum] + 0.284483 C18:0 chain [cytoplasm]

1391. sphinganine 1-phosphate [endoplasmic reticulum] SLIME rxn (r_4079)
   sphinganine 1-phosphate [endoplasmic reticulum] => 0.380485 long-chain base phosphate backbone [endoplasmic reticulum] + 0.284483 C18:0 chain [cytoplasm]

1392. phosphatidylglycerol (1-16:0, 2-16:1) [mitochondrial membrane] SLIME rxn (r_4098)
   phosphatidylglycerol (1-16:0, 2-16:1) [mitochondrial membrane] => 0.720965 phosphatidylglycerol backbone [mitochondrial membrane] + 0.256429 C16:0 chain [cytoplasm] + 0.254413 C16:1 chain [cytoplasm]

1393. phosphatidylglycerol transport (r_4060)
   phosphatidylglycerol backbone [mitochondrial membrane] => phosphatidylglycerol backbone [cytoplasm]

1394. phosphatidylglycerol (1-16:1, 2-16:1) [mitochondrial membrane] SLIME rxn (r_4099)
   phosphatidylglycerol (1-16:1, 2-16:1) [mitochondrial membrane] => 0.71895 phosphatidylglycerol backbone [mitochondrial membrane] + 0.508826 C16:1 chain [cytoplasm]

1395. phosphatidylglycerol (1-18:0, 2-16:1) [mitochondrial membrane] SLIME rxn (r_4100)
   phosphatidylglycerol (1-18:0, 2-16:1) [mitochondrial membrane] => 0.749019 phosphatidylglycerol backbone [mitochondrial membrane] + 0.254413 C16:1 chain [cytoplasm] + 0.284483 C18:0 chain [cytoplasm]

1396. phosphatidylglycerol (1-18:1, 2-16:1) [mitochondrial membrane] SLIME rxn (r_4101)
   phosphatidylglycerol (1-18:1, 2-16:1) [mitochondrial membrane] => 0.747003 phosphatidylglycerol backbone [mitochondrial membrane] + 0.254413 C16:1 chain [cytoplasm] + 0.282467 C18:1 chain [cytoplasm]

1397. phosphatidylglycerol (1-16:0, 2-18:1) [mitochondrial membrane] SLIME rxn (r_4102)
   phosphatidylglycerol (1-16:0, 2-18:1) [mitochondrial membrane] => 0.749019 phosphatidylglycerol backbone [mitochondrial membrane] + 0.256429 C16:0 chain [cytoplasm] + 0.282467 C18:1 chain [cytoplasm]

1398. phosphatidylglycerol (1-16:1, 2-18:1) [mitochondrial membrane] SLIME rxn (r_4103)
   phosphatidylglycerol (1-16:1, 2-18:1) [mitochondrial membrane] => 0.747003 phosphatidylglycerol backbone [mitochondrial membrane] + 0.254413 C16:1 chain [cytoplasm] + 0.282467 C18:1 chain [cytoplasm]

1399. cardiolipin (1-16:0, 2-16:1, 3-16:0, 4-16:1) [mitochondrial membrane] SLIME rxn (r_4104)
   cardiolipin (1-16:0, 2-16:1, 3-16:0, 4-16:1) [mitochondrial membrane] => 1.35185 cardiolipin backbone [mitochondrial membrane] + 0.512858 C16:0 chain [cytoplasm] + 0.508826 C16:1 chain [cytoplasm]

1400. cardiolipin transport (r_4061)
   cardiolipin backbone [mitochondrial membrane] => cardiolipin backbone [cytoplasm]

1401. cardiolipin (1-16:0, 2-16:1, 3-16:1, 4-16:1) [mitochondrial membrane] SLIME rxn (r_4105)
   cardiolipin (1-16:0, 2-16:1, 3-16:1, 4-16:1) [mitochondrial membrane] => 1.34782 cardiolipin backbone [mitochondrial membrane] + 0.256429 C16:0 chain [cytoplasm] + 0.763239 C16:1 chain [cytoplasm]

1402. cardiolipin (1-16:0, 2-16:1, 3-18:0, 4-16:1) [mitochondrial membrane] SLIME rxn (r_4106)
   cardiolipin (1-16:0, 2-16:1, 3-18:0, 4-16:1) [mitochondrial membrane] => 1.37991 cardiolipin backbone [mitochondrial membrane] + 0.256429 C16:0 chain [cytoplasm] + 0.508826 C16:1 chain [cytoplasm] + 0.284483 C18:0 chain [cytoplasm]

1403. cardiolipin (1-16:0, 2-16:1, 3-18:1, 4-16:1) [mitochondrial membrane] SLIME rxn (r_4107)
   cardiolipin (1-16:0, 2-16:1, 3-18:1, 4-16:1) [mitochondrial membrane] => 1.37587 cardiolipin backbone [mitochondrial membrane] + 0.256429 C16:0 chain [cytoplasm] + 0.508826 C16:1 chain [cytoplasm] + 0.282467 C18:1 chain [cytoplasm]

1404. cardiolipin (1-16:0, 2-16:1, 3-16:0, 4-18:1) [mitochondrial membrane] SLIME rxn (r_4108)
   cardiolipin (1-16:0, 2-16:1, 3-16:0, 4-18:1) [mitochondrial membrane] => 1.37991 cardiolipin backbone [mitochondrial membrane] + 0.512858 C16:0 chain [cytoplasm] + 0.254413 C16:1 chain [cytoplasm] + 0.282467 C18:1 chain [cytoplasm]

1405. cardiolipin (1-16:0, 2-16:1, 3-16:1, 4-18:1) [mitochondrial membrane] SLIME rxn (r_4109)
   cardiolipin (1-16:0, 2-16:1, 3-16:1, 4-18:1) [mitochondrial membrane] => 1.37587 cardiolipin backbone [mitochondrial membrane] + 0.256429 C16:0 chain [cytoplasm] + 0.508826 C16:1 chain [cytoplasm] + 0.282467 C18:1 chain [cytoplasm]

1406. cardiolipin (1-16:1, 2-16:1, 3-16:0, 4-16:1) [mitochondrial membrane] SLIME rxn (r_4110)
   cardiolipin (1-16:1, 2-16:1, 3-16:0, 4-16:1) [mitochondrial membrane] => 1.34984 cardiolipin backbone [mitochondrial membrane] + 0.256429 C16:0 chain [cytoplasm] + 0.763239 C16:1 chain [cytoplasm]

1407. cardiolipin (1-16:1, 2-16:1, 3-16:1, 4-16:1) [mitochondrial membrane] SLIME rxn (r_4111)
   cardiolipin (1-16:1, 2-16:1, 3-16:1, 4-16:1) [mitochondrial membrane] => 1.3458 cardiolipin backbone [mitochondrial membrane] + 1.01765 C16:1 chain [cytoplasm]

1408. cardiolipin (1-16:1, 2-16:1, 3-18:0, 4-16:1) [mitochondrial membrane] SLIME rxn (r_4112)
   cardiolipin (1-16:1, 2-16:1, 3-18:0, 4-16:1) [mitochondrial membrane] => 1.37789 cardiolipin backbone [mitochondrial membrane] + 0.763239 C16:1 chain [cytoplasm] + 0.284483 C18:0 chain [cytoplasm]

1409. cardiolipin (1-16:1, 2-16:1, 3-18:1, 4-16:1) [mitochondrial membrane] SLIME rxn (r_4113)
   cardiolipin (1-16:1, 2-16:1, 3-18:1, 4-16:1) [mitochondrial membrane] => 1.37386 cardiolipin backbone [mitochondrial membrane] + 0.763239 C16:1 chain [cytoplasm] + 0.282467 C18:1 chain [cytoplasm]

1410. cardiolipin (1-16:1, 2-16:1, 3-16:0, 4-18:1) [mitochondrial membrane] SLIME rxn (r_4114)
   cardiolipin (1-16:1, 2-16:1, 3-16:0, 4-18:1) [mitochondrial membrane] => 1.37789 cardiolipin backbone [mitochondrial membrane] + 0.256429 C16:0 chain [cytoplasm] + 0.508826 C16:1 chain [cytoplasm] + 0.282467 C18:1 chain [cytoplasm]

1411. cardiolipin (1-16:1, 2-16:1, 3-16:1, 4-18:1) [mitochondrial membrane] SLIME rxn (r_4115)
   cardiolipin (1-16:1, 2-16:1, 3-16:1, 4-18:1) [mitochondrial membrane] => 1.37386 cardiolipin backbone [mitochondrial membrane] + 0.763239 C16:1 chain [cytoplasm] + 0.282467 C18:1 chain [cytoplasm]

1412. cardiolipin (1-18:0, 2-16:1, 3-16:0, 4-16:1) [mitochondrial membrane] SLIME rxn (r_4116)
   cardiolipin (1-18:0, 2-16:1, 3-16:0, 4-16:1) [mitochondrial membrane] => 1.37991 cardiolipin backbone [mitochondrial membrane] + 0.256429 C16:0 chain [cytoplasm] + 0.508826 C16:1 chain [cytoplasm] + 0.284483 C18:0 chain [cytoplasm]

1413. cardiolipin (1-18:0, 2-16:1, 3-16:1, 4-16:1) [mitochondrial membrane] SLIME rxn (r_4117)
   cardiolipin (1-18:0, 2-16:1, 3-16:1, 4-16:1) [mitochondrial membrane] => 1.37587 cardiolipin backbone [mitochondrial membrane] + 0.763239 C16:1 chain [cytoplasm] + 0.284483 C18:0 chain [cytoplasm]

1414. cardiolipin (1-18:0, 2-16:1, 3-18:0, 4-16:1) [mitochondrial membrane] SLIME rxn (r_4118)
   cardiolipin (1-18:0, 2-16:1, 3-18:0, 4-16:1) [mitochondrial membrane] => 1.40796 cardiolipin backbone [mitochondrial membrane] + 0.508826 C16:1 chain [cytoplasm] + 0.568965 C18:0 chain [cytoplasm]

1415. cardiolipin (1-18:0, 2-16:1, 3-18:1, 4-16:1) [mitochondrial membrane] SLIME rxn (r_4119)
   cardiolipin (1-18:0, 2-16:1, 3-18:1, 4-16:1) [mitochondrial membrane] => 1.40393 cardiolipin backbone [mitochondrial membrane] + 0.508826 C16:1 chain [cytoplasm] + 0.284483 C18:0 chain [cytoplasm] + 0.282467 C18:1 chain [cytoplasm]

1416. cardiolipin (1-18:0, 2-16:1, 3-16:0, 4-18:1) [mitochondrial membrane] SLIME rxn (r_4120)
   cardiolipin (1-18:0, 2-16:1, 3-16:0, 4-18:1) [mitochondrial membrane] => 1.40796 cardiolipin backbone [mitochondrial membrane] + 0.256429 C16:0 chain [cytoplasm] + 0.254413 C16:1 chain [cytoplasm] + 0.284483 C18:0 chain [cytoplasm] + 0.282467 C18:1 chain [cytoplasm]

1417. cardiolipin (1-18:0, 2-16:1, 3-16:1, 4-18:1) [mitochondrial membrane] SLIME rxn (r_4121)
   cardiolipin (1-18:0, 2-16:1, 3-16:1, 4-18:1) [mitochondrial membrane] => 1.40393 cardiolipin backbone [mitochondrial membrane] + 0.508826 C16:1 chain [cytoplasm] + 0.284483 C18:0 chain [cytoplasm] + 0.282467 C18:1 chain [cytoplasm]

1418. cardiolipin (1-18:1, 2-16:1, 3-16:0, 4-16:1) [mitochondrial membrane] SLIME rxn (r_4122)
   cardiolipin (1-18:1, 2-16:1, 3-16:0, 4-16:1) [mitochondrial membrane] => 1.37789 cardiolipin backbone [mitochondrial membrane] + 0.256429 C16:0 chain [cytoplasm] + 0.508826 C16:1 chain [cytoplasm] + 0.282467 C18:1 chain [cytoplasm]

1419. cardiolipin (1-18:1, 2-16:1, 3-16:1, 4-16:1) [mitochondrial membrane] SLIME rxn (r_4123)
   cardiolipin (1-18:1, 2-16:1, 3-16:1, 4-16:1) [mitochondrial membrane] => 1.37386 cardiolipin backbone [mitochondrial membrane] + 0.763239 C16:1 chain [cytoplasm] + 0.282467 C18:1 chain [cytoplasm]

1420. cardiolipin (1-18:1, 2-16:1, 3-18:0, 4-16:1) [mitochondrial membrane] SLIME rxn (r_4124)
   cardiolipin (1-18:1, 2-16:1, 3-18:0, 4-16:1) [mitochondrial membrane] => 1.40594 cardiolipin backbone [mitochondrial membrane] + 0.508826 C16:1 chain [cytoplasm] + 0.284483 C18:0 chain [cytoplasm] + 0.282467 C18:1 chain [cytoplasm]

1421. cardiolipin (1-18:1, 2-16:1, 3-18:1, 4-16:1) [mitochondrial membrane] SLIME rxn (r_4125)
   cardiolipin (1-18:1, 2-16:1, 3-18:1, 4-16:1) [mitochondrial membrane] => 1.40191 cardiolipin backbone [mitochondrial membrane] + 0.508826 C16:1 chain [cytoplasm] + 0.564934 C18:1 chain [cytoplasm]

1422. cardiolipin (1-18:1, 2-16:1, 3-16:0, 4-18:1) [mitochondrial membrane] SLIME rxn (r_4126)
   cardiolipin (1-18:1, 2-16:1, 3-16:0, 4-18:1) [mitochondrial membrane] => 1.40594 cardiolipin backbone [mitochondrial membrane] + 0.256429 C16:0 chain [cytoplasm] + 0.254413 C16:1 chain [cytoplasm] + 0.564934 C18:1 chain [cytoplasm]

1423. cardiolipin (1-18:1, 2-16:1, 3-16:1, 4-18:1) [mitochondrial membrane] SLIME rxn (r_4127)
   cardiolipin (1-18:1, 2-16:1, 3-16:1, 4-18:1) [mitochondrial membrane] => 1.40191 cardiolipin backbone [mitochondrial membrane] + 0.508826 C16:1 chain [cytoplasm] + 0.564934 C18:1 chain [cytoplasm]

1424. cardiolipin (1-16:0, 2-18:1, 3-16:0, 4-16:1) [mitochondrial membrane] SLIME rxn (r_4128)
   cardiolipin (1-16:0, 2-18:1, 3-16:0, 4-16:1) [mitochondrial membrane] => 1.37991 cardiolipin backbone [mitochondrial membrane] + 0.512858 C16:0 chain [cytoplasm] + 0.254413 C16:1 chain [cytoplasm] + 0.282467 C18:1 chain [cytoplasm]

1425. cardiolipin (1-16:0, 2-18:1, 3-16:1, 4-16:1) [mitochondrial membrane] SLIME rxn (r_4129)
   cardiolipin (1-16:0, 2-18:1, 3-16:1, 4-16:1) [mitochondrial membrane] => 1.37587 cardiolipin backbone [mitochondrial membrane] + 0.256429 C16:0 chain [cytoplasm] + 0.508826 C16:1 chain [cytoplasm] + 0.282467 C18:1 chain [cytoplasm]

1426. cardiolipin (1-16:0, 2-18:1, 3-18:0, 4-16:1) [mitochondrial membrane] SLIME rxn (r_4130)
   cardiolipin (1-16:0, 2-18:1, 3-18:0, 4-16:1) [mitochondrial membrane] => 1.40796 cardiolipin backbone [mitochondrial membrane] + 0.256429 C16:0 chain [cytoplasm] + 0.254413 C16:1 chain [cytoplasm] + 0.284483 C18:0 chain [cytoplasm] + 0.282467 C18:1 chain [cytoplasm]

1427. cardiolipin (1-16:0, 2-18:1, 3-18:1, 4-16:1) [mitochondrial membrane] SLIME rxn (r_4131)
   cardiolipin (1-16:0, 2-18:1, 3-18:1, 4-16:1) [mitochondrial membrane] => 1.40393 cardiolipin backbone [mitochondrial membrane] + 0.256429 C16:0 chain [cytoplasm] + 0.254413 C16:1 chain [cytoplasm] + 0.564934 C18:1 chain [cytoplasm]

1428. cardiolipin (1-16:0, 2-18:1, 3-16:0, 4-18:1) [mitochondrial membrane] SLIME rxn (r_4132)
   cardiolipin (1-16:0, 2-18:1, 3-16:0, 4-18:1) [mitochondrial membrane] => 1.40796 cardiolipin backbone [mitochondrial membrane] + 0.512858 C16:0 chain [cytoplasm] + 0.564934 C18:1 chain [cytoplasm]

1429. cardiolipin (1-16:0, 2-18:1, 3-16:1, 4-18:1) [mitochondrial membrane] SLIME rxn (r_4133)
   cardiolipin (1-16:0, 2-18:1, 3-16:1, 4-18:1) [mitochondrial membrane] => 1.40393 cardiolipin backbone [mitochondrial membrane] + 0.256429 C16:0 chain [cytoplasm] + 0.254413 C16:1 chain [cytoplasm] + 0.564934 C18:1 chain [cytoplasm]

1430. cardiolipin (1-16:1, 2-18:1, 3-16:0, 4-16:1) [mitochondrial membrane] SLIME rxn (r_4134)
   cardiolipin (1-16:1, 2-18:1, 3-16:0, 4-16:1) [mitochondrial membrane] => 1.37789 cardiolipin backbone [mitochondrial membrane] + 0.256429 C16:0 chain [cytoplasm] + 0.508826 C16:1 chain [cytoplasm] + 0.282467 C18:1 chain [cytoplasm]

1431. cardiolipin (1-16:1, 2-18:1, 3-16:1, 4-16:1) [mitochondrial membrane] SLIME rxn (r_4135)
   cardiolipin (1-16:1, 2-18:1, 3-16:1, 4-16:1) [mitochondrial membrane] => 1.37386 cardiolipin backbone [mitochondrial membrane] + 0.763239 C16:1 chain [cytoplasm] + 0.282467 C18:1 chain [cytoplasm]

1432. cardiolipin (1-16:1, 2-18:1, 3-18:0, 4-16:1) [mitochondrial membrane] SLIME rxn (r_4136)
   cardiolipin (1-16:1, 2-18:1, 3-18:0, 4-16:1) [mitochondrial membrane] => 1.40594 cardiolipin backbone [mitochondrial membrane] + 0.508826 C16:1 chain [cytoplasm] + 0.284483 C18:0 chain [cytoplasm] + 0.282467 C18:1 chain [cytoplasm]

1433. cardiolipin (1-16:1, 2-18:1, 3-18:1, 4-16:1) [mitochondrial membrane] SLIME rxn (r_4137)
   cardiolipin (1-16:1, 2-18:1, 3-18:1, 4-16:1) [mitochondrial membrane] => 1.40191 cardiolipin backbone [mitochondrial membrane] + 0.508826 C16:1 chain [cytoplasm] + 0.564934 C18:1 chain [cytoplasm]

1434. cardiolipin (1-16:1, 2-18:1, 3-16:0, 4-18:1) [mitochondrial membrane] SLIME rxn (r_4138)
   cardiolipin (1-16:1, 2-18:1, 3-16:0, 4-18:1) [mitochondrial membrane] => 1.40594 cardiolipin backbone [mitochondrial membrane] + 0.256429 C16:0 chain [cytoplasm] + 0.254413 C16:1 chain [cytoplasm] + 0.564934 C18:1 chain [cytoplasm]

1435. cardiolipin (1-16:1, 2-18:1, 3-16:1, 4-18:1) [mitochondrial membrane] SLIME rxn (r_4139)
   cardiolipin (1-16:1, 2-18:1, 3-16:1, 4-18:1) [mitochondrial membrane] => 1.40191 cardiolipin backbone [mitochondrial membrane] + 0.508826 C16:1 chain [cytoplasm] + 0.564934 C18:1 chain [cytoplasm]

1436. cardiolipin (1-18:1, 2-18:1, 3-16:0, 4-16:1) [mitochondrial membrane] SLIME rxn (r_4140)
   cardiolipin (1-18:1, 2-18:1, 3-16:0, 4-16:1) [mitochondrial membrane] => 1.40594 cardiolipin backbone [mitochondrial membrane] + 0.256429 C16:0 chain [cytoplasm] + 0.254413 C16:1 chain [cytoplasm] + 0.564934 C18:1 chain [cytoplasm]

1437. cardiolipin (1-18:1, 2-18:1, 3-16:1, 4-16:1) [mitochondrial membrane] SLIME rxn (r_4141)
   cardiolipin (1-18:1, 2-18:1, 3-16:1, 4-16:1) [mitochondrial membrane] => 1.40191 cardiolipin backbone [mitochondrial membrane] + 0.508826 C16:1 chain [cytoplasm] + 0.564934 C18:1 chain [cytoplasm]

1438. cardiolipin (1-18:1, 2-18:1, 3-18:0, 4-16:1) [mitochondrial membrane] SLIME rxn (r_4142)
   cardiolipin (1-18:1, 2-18:1, 3-18:0, 4-16:1) [mitochondrial membrane] => 1.434 cardiolipin backbone [mitochondrial membrane] + 0.254413 C16:1 chain [cytoplasm] + 0.284483 C18:0 chain [cytoplasm] + 0.564934 C18:1 chain [cytoplasm]

1439. cardiolipin (1-18:1, 2-18:1, 3-18:1, 4-16:1) [mitochondrial membrane] SLIME rxn (r_4143)
   cardiolipin (1-18:1, 2-18:1, 3-18:1, 4-16:1) [mitochondrial membrane] => 1.42997 cardiolipin backbone [mitochondrial membrane] + 0.254413 C16:1 chain [cytoplasm] + 0.8474 C18:1 chain [cytoplasm]

1440. cardiolipin (1-18:1, 2-18:1, 3-16:0, 4-18:1) [mitochondrial membrane] SLIME rxn (r_4144)
   cardiolipin (1-18:1, 2-18:1, 3-16:0, 4-18:1) [mitochondrial membrane] => 1.434 cardiolipin backbone [mitochondrial membrane] + 0.256429 C16:0 chain [cytoplasm] + 0.8474 C18:1 chain [cytoplasm]

1441. cardiolipin (1-18:1, 2-18:1, 3-16:1, 4-18:1) [mitochondrial membrane] SLIME rxn (r_4145)
   cardiolipin (1-18:1, 2-18:1, 3-16:1, 4-18:1) [mitochondrial membrane] => 1.42997 cardiolipin backbone [mitochondrial membrane] + 0.254413 C16:1 chain [cytoplasm] + 0.8474 C18:1 chain [cytoplasm]

1442. cardiolipin (1-16:0, 2-16:1, 3-18:1, 4-18:1) [mitochondrial membrane] SLIME rxn (r_4146)
   cardiolipin (1-16:0, 2-16:1, 3-18:1, 4-18:1) [mitochondrial membrane] => 1.40393 cardiolipin backbone [mitochondrial membrane] + 0.256429 C16:0 chain [cytoplasm] + 0.254413 C16:1 chain [cytoplasm] + 0.564934 C18:1 chain [cytoplasm]

1443. cardiolipin (1-16:1, 2-16:1, 3-18:1, 4-18:1) [mitochondrial membrane] SLIME rxn (r_4147)
   cardiolipin (1-16:1, 2-16:1, 3-18:1, 4-18:1) [mitochondrial membrane] => 1.40191 cardiolipin backbone [mitochondrial membrane] + 0.508826 C16:1 chain [cytoplasm] + 0.564934 C18:1 chain [cytoplasm]

1444. cardiolipin (1-18:0, 2-16:1, 3-18:1, 4-18:1) [mitochondrial membrane] SLIME rxn (r_4148)
   cardiolipin (1-18:0, 2-16:1, 3-18:1, 4-18:1) [mitochondrial membrane] => 1.43198 cardiolipin backbone [mitochondrial membrane] + 0.254413 C16:1 chain [cytoplasm] + 0.284483 C18:0 chain [cytoplasm] + 0.564934 C18:1 chain [cytoplasm]

1445. cardiolipin (1-18:1, 2-16:1, 3-18:1, 4-18:1) [mitochondrial membrane] SLIME rxn (r_4149)
   cardiolipin (1-18:1, 2-16:1, 3-18:1, 4-18:1) [mitochondrial membrane] => 1.42997 cardiolipin backbone [mitochondrial membrane] + 0.254413 C16:1 chain [cytoplasm] + 0.8474 C18:1 chain [cytoplasm]

1446. cardiolipin (1-16:0, 2-18:1, 3-18:1, 4-18:1) [mitochondrial membrane] SLIME rxn (r_4150)
   cardiolipin (1-16:0, 2-18:1, 3-18:1, 4-18:1) [mitochondrial membrane] => 1.43198 cardiolipin backbone [mitochondrial membrane] + 0.256429 C16:0 chain [cytoplasm] + 0.8474 C18:1 chain [cytoplasm]

1447. cardiolipin (1-16:1, 2-18:1, 3-18:1, 4-18:1) [mitochondrial membrane] SLIME rxn (r_4151)
   cardiolipin (1-16:1, 2-18:1, 3-18:1, 4-18:1) [mitochondrial membrane] => 1.42997 cardiolipin backbone [mitochondrial membrane] + 0.254413 C16:1 chain [cytoplasm] + 0.8474 C18:1 chain [cytoplasm]

1448. Maltodextrin glucosidase (maltotriose) (r_4400), EC 3.2.1.20
   H2O + alpha-maltotriose => D-glucose + maltose  (extracellular)

1449. alpha-glucosidase (reversible) (r_4420_REV), EC 3.2.1.20
   D-fructose + D-glucose => H2O + turanose  (extracellular)

1450. alpha-glucosidase (r_4420), EC 3.2.1.20
   H2O + turanose => D-fructose + D-glucose  (extracellular)

1451. maltose transport (r_1227)
   H+ [extracellular] + maltose [extracellular] => H+ [cytoplasm] + maltose [cytoplasm]
   Genes: MAL31 [YBR298C] or MPH2 [YDL247W] or MAL11 [YGR289C] or MPH3 [YJR160C]

1452. Pyrophosphate transport in via proton symport (r_4460)
   2 H+ [extracellular] + diphosphate [extracellular] => diphosphate [cytoplasm] + 2 H+ [cytoplasm]

1453. AMP transport in/out via proton symport (r_4463)
   H+ [extracellular] + AMP [extracellular] => AMP [cytoplasm] + H+ [cytoplasm]

1454. CMP transport in/out via proton symport (r_4466)
   H+ [extracellular] + CMP [extracellular] => CMP [cytoplasm] + H+ [cytoplasm]

1455. Dihydroxy-acid dehydratase, mitochondrial (r_4577)
   3-methyl-2-oxobutanoate => 3-hydroxy-3-methyl-2-oxobutanoate  (cytoplasm)

1456. Ketol-acid reductoisomerase, mitochondrial (r_4578)
   NADPH + 2-acetyllactic acid => H+ + NADP(+) + 3-hydroxy-3-methyl-2-oxobutanoate  (cytoplasm)

1457. a-galactosidase (stachyose) (r_4585), EC 3.2.1.22
   H2O + stachyose => D-galactose + raffinose  (cytoplasm)

1458. Probable metabolite transport protein YBR241C (r_4169)
   D-galactose [cytoplasm] => D-galactose [vacuole]
   Genes: VVS1 [YBR241C] or VPS73 [YGL104C]

1459. Probable metabolite transport protein YBR241C (reversible) (r_4169_REV)
   D-galactose [vacuole] => D-galactose [cytoplasm]
   Genes: VVS1 [YBR241C] or VPS73 [YGL104C]

1460. phosphate transport (r_4607)
   phosphate [cytoplasm] => phosphate [Golgi]

1461. UDP transport (r_4609)
   UDP [cytoplasm] => UDP [Golgi]

1462. UDP transport (r_4610)
   UDP [cytoplasm] => UDP [nucleus]

1463. ATP transport (r_4619), EC 2.7.4.6
   ATP [cytoplasm] + ADP [vacuole] => ADP [cytoplasm] + ATP [vacuole]

1464. ATP transport (r_4624), EC 2.7.4.6
   ATP [cytoplasm] + ADP [endoplasmic reticulum membrane] => ADP [cytoplasm] + ATP [endoplasmic reticulum membrane]

1465. O2 diffusion (r_4672)
   oxygen [cytoplasm] => oxygen [mitochondrial intermembrane space]

1466. H+ diffusion (r_4673)
   H+ [cytoplasm] => H+ [mitochondrial intermembrane space]

1467. ubiquinol-6 transport (r_4676)
   ubiquinol-6 [mitochondrion] => ubiquinol-6 [mitochondrial membrane]

1468. hydrogen peroxide diffusion (r_4680)
   hydrogen peroxide [cytoplasm] => hydrogen peroxide [mitochondrial intermembrane space]

1469. hydrogen peroxide diffusion (r_4681)
   hydrogen peroxide [mitochondrion] => hydrogen peroxide [mitochondrial intermembrane space]

1470. NADPH passive transport (r_4683)
   NADPH [cytoplasm] => NADPH [mitochondrial intermembrane space]

1471. ammonia transport (reversible) (r_1115_REV)
   ammonium [cytoplasm] => ammonium [extracellular]
   Genes: ATO3 [YDR384C] or MEP1 [YGR121C] or MEP2 [YNL142W] or MEP3 [YPR138C]

1472. phosphate transport (reversible) (r_1244_REV)
   H+ [cytoplasm] + phosphate [cytoplasm] => H+ [extracellular] + phosphate [extracellular]
   Genes: PHO89 [YBR296C] or PHO87 [YCR037C] or PHO90 [YJL198W] or PHO84 [YML123C] or PHO91 [YNR013C]

1473. sodium proton antiporter (reversible) (r_1258_REV)
   H+ [cytoplasm] + sodium [extracellular] => H+ [extracellular] + sodium [cytoplasm]
   Genes: NHX1 [YDR456W] or NHA1 [YLR138W]

1474. water diffusion (reversible) (r_1277_REV)
   H2O [cytoplasm] => H2O [extracellular]
   Genes: AQY2 [YLL052C] or AQY1 [YPR192W]

1475. ADP transport (reversible) (r_1644_REV)
   ADP [nucleus] => ADP [cytoplasm]

1476. ADP transport (reversible) (r_1645_REV)
   ADP [endoplasmic reticulum] => ADP [cytoplasm]

1477. AMP transport (reversible) (r_1656_REV)
   AMP [cytoplasm] => AMP [nucleus]

1478. ATP diffusion (reversible) (r_1660_REV)
   ATP [nucleus] => ATP [cytoplasm]

1479. ATP transport (reversible) (r_1661_REV)
   ATP [endoplasmic reticulum] => ATP [cytoplasm]

1480. CO2 transport (reversible) (r_1691_REV)
   carbon dioxide [endoplasmic reticulum] => carbon dioxide [cytoplasm]

1481. CO2 transport (reversible) (r_1694_REV)
   carbon dioxide [cytoplasm] => carbon dioxide [nucleus]

1482. CO2 transport (reversible) (r_1695_REV)
   carbon dioxide [peroxisome] => carbon dioxide [cytoplasm]

1483. CO2 transport (reversible) (r_1696_REV)
   carbon dioxide [mitochondrion] => carbon dioxide [cytoplasm]

1484. CO2 transport (reversible) (r_1697_REV)
   carbon dioxide [extracellular] => carbon dioxide [cytoplasm]

1485. coenzyme A transport (reversible) (r_1698_REV)
   coenzyme A [endoplasmic reticulum] => coenzyme A [cytoplasm]

1486. coenzyme A transport (reversible) (r_1699_REV)
   coenzyme A [nucleus] => coenzyme A [cytoplasm]

1487. coenzyme A transport (reversible) (r_1700_REV)
   coenzyme A [cytoplasm] => coenzyme A [peroxisome]

1488. diphosphate transport (reversible) (r_1747_REV)
   diphosphate [peroxisome] => diphosphate [cytoplasm]

1489. GDP transport (reversible) (r_1801_REV)
   GDP [cytoplasm] => GDP [Golgi]

1490. GDP transport (reversible) (r_1802_REV)
   GDP [nucleus] => GDP [cytoplasm]

1491. H+ diffusion (reversible) (r_1825_REV)
   H+ [endoplasmic reticulum] => H+ [cytoplasm]

1492. H+ diffusion (reversible) (r_1826_REV)
   H+ [Golgi] => H+ [cytoplasm]

1493. H+ diffusion (reversible) (r_1827_REV)
   H+ [lipid particle] => H+ [cytoplasm]

1494. H+ diffusion (reversible) (r_1829_REV)
   H+ [nucleus] => H+ [cytoplasm]

1495. H+ diffusion (reversible) (r_1830_REV)
   H+ [peroxisome] => H+ [cytoplasm]

1496. H+ diffusion (reversible) (r_1831_REV)
   H+ [vacuole] => H+ [cytoplasm]

1497. hydrogen peroxide transport (reversible) (r_1839_REV)
   hydrogen peroxide [nucleus] => hydrogen peroxide [cytoplasm]

1498. NADPH transport (reversible) (r_1964_REV)
   NADPH [endoplasmic reticulum] => NADPH [cytoplasm]

1499. O2 transport (reversible) (r_1977_REV)
   oxygen [endoplasmic reticulum] => oxygen [cytoplasm]

1500. O2 transport (reversible) (r_1978_REV)
   oxygen [mitochondrion] => oxygen [cytoplasm]

1501. O2 transport (reversible) (r_1979_REV)
   oxygen [cytoplasm] => oxygen [extracellular]

1502. O2 transport (reversible) (r_1980_REV)
   oxygen [peroxisome] => oxygen [cytoplasm]

1503. phosphate transport (reversible) (r_2008_REV)
   phosphate [vacuole] => phosphate [cytoplasm]
   Genes: PHO91 [YNR013C]

1504. pyrophosphate transport (reversible) (r_2032_REV)
   diphosphate [mitochondrion] => diphosphate [cytoplasm]

1505. water diffusion (reversible) (r_2094_REV)
   H2O [endoplasmic reticulum] => H2O [cytoplasm]
   Genes: AQY2 [YLL052C] or AQY1 [YPR192W]

1506. water diffusion (reversible) (r_2095_REV)
   H2O [Golgi] => H2O [cytoplasm]

1507. water diffusion (reversible) (r_2096_REV)
   H2O [mitochondrion] => H2O [cytoplasm]

1508. water diffusion (reversible) (r_2097_REV)
   H2O [nucleus] => H2O [cytoplasm]

1509. water diffusion (reversible) (r_2098_REV)
   H2O [peroxisome] => H2O [cytoplasm]

1510. water diffusion (reversible) (r_2099_REV)
   H2O [vacuole] => H2O [cytoplasm]

1511. coenzyme A: cytoplasm to LP (reversible) (r_2125_REV)
   coenzyme A [lipid particle] => coenzyme A [cytoplasm]